One subsystem of 2682456.3 (emmamglass/ProbioticsAndWomensHealth), a genome-scale metabolic model of Veillonella nakazawae: 10 reactions and 11 genes.
The model file names no subsystems; reactions are grouped by the subsystem or pathway that their identifiers have in BiGG, VMH, KEGG or MetaCyc, so a group may be only a fragment of its pathway.
Identifiers like ptl:AOT13_15145 are KEGG genes, often of other species, which seem to stand in for this genome's matching genes.

1. 5-amino-6-(5-phosphoribitylamino)uracil phosphatase, EC 3.1.3.-, 3.1.3.104
   5-Amino-6--5-phosphoribitylaminouracil + H2O → Phosphate + 4--1-D-Ribitylamino-5-aminouracil  (cytosol)
   Genes: ptl:AOT13_15145 or vdn:NCTC11831_01384 or bpum:BW16_02270

2. 5-amino-6-(D-ribitylamino)uracil butanedionetransferase, EC 2.5.1.78
   3-4-dihydroxy-2-butanone4-phosphate + 4--1-D-Ribitylamino-5-aminouracil → 2 H2O + Phosphate + H+ + 6-7-Dimethyl-8--1-D-ribityllumazine  (cytosol)
   Genes: vdn:NCTC11831_00996

3. 6,7-Dimethyl-8-(1-D-ribityl)lumazine:6,7-dimethyl-8-(1-D-ribityl), EC 2.5.1.9
   2 6-7-Dimethyl-8--1-D-ribityllumazine + H+ → Riboflavin + 4--1-D-Ribitylamino-5-aminouracil  (cytosol)
   Genes: vdn:NCTC11831_00994

4. ATP:riboflavin 5'-phosphotransferase, EC 2.7.1.26
   ATP + Riboflavin ⇌ ADP + FMN  (cytosol)
   Genes: sbr:SY1_23010 or vdn:NCTC11831_01161

5. ATP:FMN adenylyltransferase, EC 2.7.7.2
   ATP + FMN → PPi + FAD  (cytosol)
   Genes: sbr:SY1_23010 or vdn:NCTC11831_01161

6. Fmn Hydrolase, EC 3.1.3.-, 3.1.3.102, 3.1.3.2
   H2O + FMN → Phosphate + H+ + Riboflavin  (cytosol)
   Genes: hsw:Hsw_0070

7. GTP 7,8-8,9-dihydrolase (diphosphate-forming), EC 3.5.4.25
   3 H2O + GTP → 2,5-Diamino-6-(5'-phosphoribosylamino)-4-pyrimidineone + PPi + Formate + 3 H+  (cytosol)
   Genes: arn:CGK93_10245 or vdn:NCTC11831_00995

8. 2,5-Diamino-6-hydroxy-4-(5-phosphoribosylamino)-pyrimidine 2-aminohydrolase, EC 3.5.4.26
   H2O + H+ + 2,5-Diamino-6-(5'-phosphoribosylamino)-4-pyrimidineone → 5-Amino-6--5-phosphoribosylaminouracil + NH3  (cytosol)
   Genes: vdn:NCTC11831_00993

9. 5-Amino-6-(5-Phosphoribitylamino)Uracil:Nadp+ 1'-Oxidoreductase, EC 1.1.1.193
   NADP + 5-Amino-6--5-phosphoribitylaminouracil ⇌ NADPH + H+ + 5-Amino-6--5-phosphoribosylaminouracil  (cytosol)
   Genes: vdn:NCTC11831_00993

10. 3,4-Dihydroxy-2-butanone 4-phosphate synthase, EC 4.1.99.12
   D-Ribulose5-phosphate → Formate + H+ + 3-4-dihydroxy-2-butanone4-phosphate  (cytosol)
   Genes: vdn:NCTC11831_00995

Genes: vdn:NCTC11831_00994, vdn:NCTC11831_00996, ptl:AOT13_15145, vdn:NCTC11831_01384, bpum:BW16_02270, arn:CGK93_10245, vdn:NCTC11831_00995, sbr:SY1_23010, vdn:NCTC11831_01161, hsw:Hsw_0070, vdn:NCTC11831_00993

Subsystem: Riboflavin metabolism